Organism: Brassica oleracea
Source: MapMan bin assignment (PLAZA 5.0)

Genes assigned to this bin (7):
BolC1t05892H, BolC3t16285H, BolC3t16283H, BolC1t05891H, BolC3t16284H, BolC3t16286H, BolC5t35077H

MapMan bin: Lipid metabolism > phytosterol biosynthesis > plant sterol pathway > delta7-sterol C-5 desaturase
Identifier: 5.5.1.5
Parent bin: Lipid metabolism > phytosterol biosynthesis > plant sterol pathway
